MapMan bin: Coenzyme metabolism > tetrapyrrole biosynthesis > protoporphyrin IX formation > coproporphyrinogen III oxidase activities > oxygen-dependent coproporphyrinogen III oxidase (HemF)
Species: Glycine max
Database: MapMan bin assignment (MapMan store resource 533)
Identifier: 7.12.4.2.1
Parent bin: Coenzyme metabolism > tetrapyrrole biosynthesis > protoporphyrin IX formation > coproporphyrinogen III oxidase activities

Genes assigned to this bin (1):
- CPX (coproporphyrinogen oxidase)
